Dimethylallyl diphosphate biosynthesis in Muribacter muris

Class: Isoprenoid biosynthesis. Proteins placed by automatic annotation (unreviewed entries).

Sub-pathway: dimethylallyl diphosphate from (2E)-4-hydroxy-3-methylbutenyl diphosphate
Step 1 of 1: 4-hydroxy-3-methylbut-2-enyl diphosphate reductase (EC 1.17.7.4). Genes: ispH (RO21_00545, A0A0J5S6Q1)
  dimethylallyl diphosphate + 2 oxidized [2Fe-2S]-[ferredoxin] + H2O = (2E)-4-hydroxy-3-methylbut-2-enyl diphosphate + 2 reduced [2Fe-2S]-[ferredoxin] + 2 H(+) [RHEA:24825]
  isopentenyl diphosphate + 2 oxidized [2Fe-2S]-[ferredoxin] + H2O = (2E)-4-hydroxy-3-methylbut-2-enyl diphosphate + 2 reduced [2Fe-2S]-[ferredoxin] + 2 H(+) [RHEA:24488]
